Methane metabolism in Methanobrevibacter smithii ATCC 35061
Subsystem of AGORA2 Methanobrevibacter smithii ATCC 35061, a genome-scale metabolic model of Methanobrevibacter smithii ATCC 35061, version 2.01. It holds 12 reactions and 30 genes.
Reactions are grouped by the subsystem they have in other AGORA2 strains.

1. D-arabino-3-Hexulose 6-phosphate formaldehyde-lyase (AB6P3HXLL), EC 4.1.2.43
   formaldehyde + D-ribulose 5-phosphate(2-) <-> D-arabino-6-Phospho-hex-3-ulose  (cytoplasm)
   Genes: peg.1211

2. 6-phospho-3-hexuloisomerase (6P3HXI), EC 5.3.1.27
   D-arabino-6-Phospho-hex-3-ulose <-> D-Fructose 6-phosphate  (cytoplasm)
   Genes: peg.1385

3. aldehyde dehydrogenase (formaldehyde, NAD) (ALDD1), EC 1.2.1.46
   formaldehyde + H2O + NAD+ -> Formate + 2 H+ + NADH  (cytoplasm)

4. Coenzyme B:coenzyme M:methanophenazine oxidoreductase (COBCOMOX), EC 1.8.98.1
   CoM-S-S-CoB + Dihydromethanophenazine <-> Coenzyme B + Coenzyme M + Methanophenazine  (cytoplasm)
   Genes: (peg.84 and peg.85 and peg.86) or (peg.792 and peg.793) or peg.1331

5. N5-methyltetrahydromethanopterin:coenzyme M methyltransferase (MH4MPTMT), EC 2.1.1.86
   Coenzyme M + 5-Methyl-5,6,7,8-tetrahydromethanopterin <-> 5,6,7,8-tetrahydromethanopterin + Methyl Coenzyme M  (cytoplasm)
   Genes: (peg.1004 and peg.1005 and peg.1006 and peg.1007 and peg.1008 and peg.1009 and peg.1010 and peg.1011) or peg.624

6. 5-formyltransferase (5FMFURT), EC 2.3.1.101
   Formylmethanofuran + 5,6,7,8-tetrahydromethanopterin + H+ <-> N(5)-formyl-5,6,7,8-tetrahydromethanopterin + Methanofuran  (cytoplasm)
   Genes: peg.1090 or peg.311

7. 5,10-Methenyltetrahydromethanopterin 10-hydrolase (decyclizing) (MTTH4MPTH), EC 3.5.4.27
   H2O + 5,10-Methenyl-5,6,7,8-tetrahydromethanopterin <-> N(5)-formyl-5,6,7,8-tetrahydromethanopterin + H+  (cytoplasm)
   Genes: peg.1712

8. Formylmethanofuran:(NAD) oxidoreductase (FMFUROr), EC 1.2.99.5
   Formylmethanofuran + H2O + NAD+ <-> CO2 + Methanofuran + NADH  (cytoplasm)
   Genes: peg.1405 and peg.1406 and peg.1407 and peg.1408

9. (2R)-O-phospho-3-sulfolactate sulfo-lyase (PSLACL), EC 4.4.1.19
   (2R)-O-phospho-3-sulfolactic acid <-> H+ + Phosphoenolpyruvate + Sulfite  (cytoplasm)
   Genes: peg.88

10. Coenzyme F420 hydrogenase (COF420H), EC 1.12.98.1
   Coenzyme F420 [cytoplasm] + Hydrogen [cytoplasm] + 2 H+ [cytoplasm] -> Reduced coenzyme F420 [cytoplasm] + 2 H+ [extracellular]
   Genes: peg.1119 and peg.1120 and peg.1122

11. 5,10-Methylenetetrahydromethanopterin:coenzyme-F420 oxidoreductase (MCOX), EC 1.5.98.1
   Coenzyme F420 + H+ + 5,10-Methylenetetrahydromethanopterin <-> Reduced coenzyme F420 + 5,10-Methenyl-5,6,7,8-tetrahydromethanopterin  (cytoplasm)
   Genes: peg.1202

12. 5,10-Methylenetetrahydromethanopterin:coenzyme-F420 oxidoreductase (MCOX2), EC 1.5.98.2
   Reduced coenzyme F420 + 5,10-Methylenetetrahydromethanopterin <-> Coenzyme F420 + 5-Methyl-5,6,7,8-tetrahydromethanopterin  (cytoplasm)
   Genes: peg.539